Organism: Magnolia biondii
Source: MapMan bin assignment (PLAZA 5.0)

FLS2-BAK1 flagellin receptor complex (4):
MBI05_g22026_MAGBIO, MBI02_g13018_MAGBIO, MBI02_g39614_MAGBIO, MBI14_g37189_MAGBIO

Protein kinase (2):
MBI05_g27046_MAGBIO, MBI08_g10607_MAGBIO

Protein kinase (2):
MBI05_g22023_MAGBIO, MBI18_g38542_MAGBIO

MapMan bin: External stimuli response > pathogen > pattern-triggered immunity (PTI) network > bacterial elicitor response
Identifier: 26.9.1.1
Parent bin: External stimuli response > pathogen > pattern-triggered immunity (PTI) network
Child terms with annotated genes: External stimuli response > pathogen > pattern-triggered immunity (PTI) network > bacterial elicitor response > FLS2-BAK1 flagellin receptor complex (4); External stimuli response > pathogen > pattern-triggered immunity (PTI) network > bacterial elicitor response > protein kinase (BSK1) (2); External stimuli response > pathogen > pattern-triggered immunity (PTI) network > bacterial elicitor response > protein kinase (PCRK) (2)
